Nitrate reduction (assimilation) in Thalassotalea litorea

Class: Nitrogen metabolism. Proteins placed by automatic annotation (unreviewed entries).

Other members. Genes: nirB (FE810_11720, A0A5R9II65)
